L-arginine biosynthesis in Erysiphe pulchra

Class: Amino-acid biosynthesis. Proteins placed by automatic annotation (unreviewed entries).

Sub-pathway: L-arginine from L-ornithine and carbamoyl phosphate
Step 3 of 3: argininosuccinate lyase (EC 4.3.2.1). Genes: EPUL_003673 (A0A2S4PLA2)
  2-(N(omega)-L-arginino)succinate = fumarate + L-arginine [RHEA:24020]

Sub-pathway: N(2)-acetyl-L-ornithine from L-glutamate
Step 1 of 4: amino-acid N-acetyltransferase (EC 2.3.1.1). Genes: EPUL_006787 (A0A2S4PN45)
  L-glutamate + acetyl-CoA = N-acetyl-L-glutamate + CoA + H(+) [RHEA:24292]

Not placed at a step:
Other members. Genes: EPUL_005473 (A0A2S4PJC8), EPUL_002692 (A0A2S4PZK7)
